L-lysine biosynthesis via AAA pathway in Aspergillus novoparasiticus

Class: Amino-acid biosynthesis. Proteins placed by automatic annotation (unreviewed entries).

Sub-pathway: L-alpha-aminoadipate from 2-oxoglutarate
Step 1 of 5: homocitrate synthase (EC 2.3.3.14). Genes: BDV33DRAFT_182616 (A0A5N6EA47), BDV33DRAFT_137892 (A0A5N6EJV6)
  acetyl-CoA + 2-oxoglutarate + H2O = (2R)-homocitrate + CoA + H(+) [RHEA:12929]
Step 3 of 5: homoaconitate hydratase (EC 4.2.1.36). Genes: BDV33DRAFT_7402 (A0A5N6EFK6)
  (2R,3S)-homoisocitrate = cis-homoaconitate + H2O [RHEA:15485]

Sub-pathway: L-lysine from L-alpha-aminoadipate (fungal route)
Step 1 of 3: L-aminoadipate-semialdehyde dehydrogenase (EC 1.2.1.31); L-2-aminoadipate reductase (EC 1.2.1.95). Genes: BDV33DRAFT_153166 (A0A5N6EFW6)
  (S)-2-amino-6-oxohexanoate + NADP(+) + H2O = L-2-aminoadipate + NADPH + 2 H(+) [RHEA:12304]
  (S)-2-amino-6-oxohexanoate + AMP + diphosphate + NADP(+) = L-2-aminoadipate + NADPH + ATP + H(+) [RHEA:46936]
  (S)-2-amino-6-oxohexanoate + NAD(+) + H2O = L-2-aminoadipate + NADH + 2 H(+) [RHEA:12308]
Step 3 of 3: saccharopine dehydrogenase (NAD(+), L-lysine-forming) (EC 1.5.1.7). Genes: BDV33DRAFT_190534 (A0A5N6EWE8)
  L-saccharopine + NAD(+) + H2O = L-lysine + 2-oxoglutarate + NADH + H(+) [RHEA:12440]
